Photosynthesis > photophosphorylation > photosystem II > PS-II complex > component *(PsbJ)
Solanum tuberosum, MapMan bin assignment (Mercator4 v7, UniTato)

Identifier: 1.1.1.2.4
Parent bin: Photosynthesis > photophosphorylation > photosystem II > PS-II complex

Genes assigned to this bin (1):
- Sotub12g017620
